Coenzyme metabolism > prenylquinone biosynthesis > solanesyl diphosphate synthase activities > trans-long-chain prenyl diphosphate synthase (PPPS)
Lolium perenne, MapMan bin assignment (PLAZA 5.0)

Identifier: 7.8.2.2
Parent bin: Coenzyme metabolism > prenylquinone biosynthesis > solanesyl diphosphate synthase activities

Genes assigned to this bin (3):
- V3.Lp_chr5_0G16078
- V3.Lp_chr7_0.1G11206
- V3.Lp_chr7_0.1G7240
